Pantothenate and CoA biosynthesis - Paenibacillus vortex
KEGG pathway pvo00770
Organism: Paenibacillus vortex (Prokaryotes > Bacteria > Bacilli > Paenibacillus)
Derived from the reference map by orthology, which does not show that the pathway is active here.
Class: Metabolism > Metabolism of cofactors and vitamins

Pantothenate biosynthesis, valine/L-aspartate => pantothenate (module M00119, complete in this genome)
1) L-Valine <=> 3-Methyl-2-oxobutanoic acid. L-Valine + 2-Oxoglutarate <=> 3-Methyl-2-oxobutanoic acid + L-Glutamate (R01214, EC 2.6.1.42). Catalysed by branched-chain amino acid aminotransferase: PVOR_00770, PVOR_09904.
2) 3-Methyl-2-oxobutanoic acid => 2-Dehydropantoate. 5,10-Methylenetetrahydrofolate + 3-Methyl-2-oxobutanoic acid + H2O <=> Tetrahydrofolate + 2-Dehydropantoate (R01226, EC 2.1.2.11). Catalysed by 3-methyl-2-oxobutanoate hydroxymethyltransferase: PVOR_13719.
3) 2-Dehydropantoate <=> (R)-Pantoate. (R)-Pantoate + NADP+ <=> 2-Dehydropantoate + NADPH + H+ (R02472, EC 1.1.1.169). Catalysed by 2-dehydropantoate 2-reductase: PVOR_11229, PVOR_19374.
4) New starting compound: L-Aspartate => beta-Alanine. L-Aspartate <=> beta-Alanine + CO2 (R00489, EC 4.1.1.11). Catalysed by aspartate 1-decarboxylase: PVOR_13729, PVOR_17219.
5) (R)-Pantoate + beta-Alanine => Pantothenate. ATP + (R)-Pantoate + beta-Alanine <=> AMP + Diphosphate + Pantothenate (R02473, EC 6.3.2.1). Catalysed by pantoate--beta-alanine ligase: PVOR_13724.

Coenzyme A biosynthesis, pantothenate => CoA (module M00120, complete in this genome)
1) Pantothenate => D-4'-Phosphopantothenate. ATP + Pantothenate <=> ADP + D-4'-Phosphopantothenate (R03018, EC 2.7.1.33). Catalysed by type III pantothenate kinase: PVOR_02446.
2) D-4'-Phosphopantothenate => (R)-4'-Phosphopantothenoyl-L-cysteine. CTP + D-4'-Phosphopantothenate + L-Cysteine <=> CMP + Diphosphate + (R)-4'-Phosphopantothenoyl-L-cysteine (R04231, EC 6.3.2.5). Catalysed by phosphopantothenoylcysteine decarboxylase / phosphopantothenate---cysteine ligase: PVOR_12170.
3) (R)-4'-Phosphopantothenoyl-L-cysteine => Pantetheine 4'-phosphate. (R)-4'-Phosphopantothenoyl-L-cysteine <=> Pantetheine 4'-phosphate + CO2 (R03269, EC 4.1.1.36). Catalysed by phosphopantothenoylcysteine decarboxylase / phosphopantothenate---cysteine ligase: PVOR_12170.
4) Pantetheine 4'-phosphate <=> Dephospho-CoA. ATP + Pantetheine 4'-phosphate <=> Diphosphate + Dephospho-CoA (R03035, EC 2.7.7.3). Catalysed by pantetheine-phosphate adenylyltransferase: PVOR_23069.
5) Dephospho-CoA => CoA. ATP + Dephospho-CoA <=> ADP + CoA (R00130, EC 2.7.1.24). Catalysed by dephospho-CoA kinase: PVOR_26368.

Further reactions
3-Aminopropanal => beta-Alanine. 3-Aminopropanal + NAD+ + H2O <=> beta-Alanine + NADH + H+ (R00904, EC 1.2.1.3). Catalysed by aldehyde dehydrogenase (NAD+): PVOR_29349.
CoA + Apo-[acyl-carrier protein] => Acyl-carrier protein + Adenosine 3',5'-bisphosphate. CoA + Apo-[acyl-carrier protein] <=> Adenosine 3',5'-bisphosphate + Acyl-carrier protein (R01625, EC 2.7.8.7, 2.7.8.-). Catalysed by holo-[acyl-carrier protein] synthase: PVOR_06530; 4'-phosphopantetheinyl transferase: PVOR_10509, PVOR_20739.
Pyruvate => (S)-2-Acetolactate. (S)-2-Acetolactate + CO2 <=> 2 Pyruvate (R00226, EC 2.2.1.6). Catalysed by acetolactate synthase I/II/III large subunit: PVOR_27625; acetolactate synthase I/III small subunit: PVOR_27620.
(S)-2-Acetolactate => (R)-2,3-Dihydroxy-3-methylbutanoate. (R)-2,3-Dihydroxy-3-methylbutanoate + NADP+ <=> (S)-2-Acetolactate + NADPH + H+ (R04439, EC 1.1.1.86). Catalysed by ketol-acid reductoisomerase: PVOR_27615.
(R)-2,3-Dihydroxy-3-methylbutanoate => 3-Methyl-2-oxobutanoic acid. (R)-2,3-Dihydroxy-3-methylbutanoate <=> 3-Methyl-2-oxobutanoic acid + H2O (R04441, EC 4.2.1.9). Catalysed by dihydroxy-acid dehydratase: PVOR_10199.
Pantetheine => Pantetheine 4'-phosphate. ATP + Pantetheine <=> ADP + Pantetheine 4'-phosphate (R02971, EC 2.7.1.33). Catalysed by type III pantothenate kinase: PVOR_02446.
N-((R)-Pantothenoyl)-L-cysteine => (R)-4'-Phosphopantothenoyl-L-cysteine. ATP + N-((R)-Pantothenoyl)-L-cysteine <=> ADP + (R)-4'-Phosphopantothenoyl-L-cysteine (R04391, EC 2.7.1.33). Catalysed by type III pantothenate kinase: PVOR_02446.

Modules complete in this genome
Valine/isoleucine biosynthesis, pyruvate => valine / 2-oxobutanoate => isoleucine (M00019)
Pantothenate biosynthesis, valine/L-aspartate => pantothenate (M00119)
Coenzyme A biosynthesis, pantothenate => CoA (M00120)
